Organism: Fuerstiella marisgermanici. Proteins placed by automatic annotation (unreviewed entries).

Member. Genes: hypF (Fuma_01319, A0A1P8WCE6)
  C-terminal L-cysteinyl-[HypE protein] + carbamoyl phosphate + ATP + H2O = C-terminal S-carboxamide-L-cysteinyl-[HypE protein] + AMP + phosphate + diphosphate + H(+) [RHEA:55636]

Pathway: [NiFe] hydrogenase maturation (protein modification) in Fuerstiella marisgermanici.
